β-alanine biosynthesis II

Organism: Catharanthus roseus
Source: CroseusCyc enzyme list, placed on PMN pathways by enzyme name (computationally predicted pathway/genome database)

Identifier: PWY-3941
Synonyms: β-alanine biosynthesis from proprionate
Pathway class: β Alanine Biosynthesis
Evidence in the reference record: curator inference

Summary (from the reference record of this pathway):
General information: The existence of a biosynthetic pathway from propionate leading to the formation of β-alanine has been shown to exist in bacteria and plants [PMID 13905315]. In several plants, the synthesis of β-alanine from propionate has been shown by radiotracer ([14C]-propionate) experiments [PMID 13905315]. The exact intermediate steps of the biosynthesis are uncertain and almost no enzyme information is available for this pathway at the time of this review.

Steps:
1. coenzyme A + propanoate + ATP => propanoyl-CoA + diphosphate + AMP (EC 6.2.1.17; PROPIONATE--COA-LIGASE-RXN)
   enzyme: propanoate:CoA ligase (AMP-forming), encoded by CRO_103007
2. propanoyl-CoA + an oxidized electron-transfer flavoprotein + H+ => acryloyl-CoA + a reduced electron-transfer flavoprotein (EC 1.3.8.1; PROPCOASYN-RXN)
   no enzyme is linked to this step in the database
3. acryloyl-CoA + H2O <=> 3-hydroxypropanoyl-CoA (EC 4.2.1.116; RXN-6383)
   no enzyme is linked to this step in the database
4. 3-hydroxypropanoyl-CoA + H2O => H+ + 3-hydroxypropanoate + coenzyme A (EC 3.1.2.4; RXN-6384)
   no enzyme is linked to this step in the database
5. 3-hydroxypropanoate + NAD+ => 3-oxopropanoate + NADH + H+ (EC 1.1.1.59; 3-HYDROXYPROPIONATE-DEHYDROGENASE-RXN)
   no enzyme is linked to this step in the database
6. 3-oxopropanoate + L-alanine => β-alanine + pyruvate (EC 2.6.1.18; 2.6.1.18-RXN)
   no enzyme is linked to this step in the database

Genes (1): CRO_103007
